A KEGG organism pathway
Organism: Gambusia affinis (western mosquitofish) (Eukaryotes > Animals > Fishes > other Teleostei)
Genes are placed on KEGG's reference pathway by orthology. The organism may not use every step.

Interactions and regulation (reference wiring, genes placed by orthology):
lamc3 group (lamc3, lamb4, lama1, lama2, lama5, lama4, lamb1b, lamb1a, lamb2, lamb2l, lamb3, lamc1, lamc2, 122841207 [LAMA3_5]) activates the complex of itgb1a + itga3b/122821862 [ITGA3].
vcam1b activates the complex of itga9 + itgb1a.
fn1a activates the complex of itgb1a + itga5/122834150 [ITGA5].
fn1a activates the complex of itgav + itgb1a.
col1a1a group (col1a1a, col1a1b, col1a2, col2a1b, col2a1a, col4a6, col4a5, col4a3, col4a4, col4a2, col4a1, col6a4a, col6a3, col6a2, col6a1, col9a1a, col9a3, col9a2, 122840806 [COL4A], 122840807 [COL4A], 122831325 [COL6A], 122839299 [COL6A], 122842365 [COL9A], 122844094 [COL9A]) activates the complex of itgb1a + itga1.
lamc3 group activates the complex of itgb1a + itga1.
col1a1a group activates the complex of itga2.2 + itgb1a.
lamc3 group activates the complex of itga2.2 + itgb1a.
chad activates the complex of itga2.2 + itgb1a.
reln activates the complex of itgb1a + itga3b/122821862 [ITGA3].
thbs4a group (thbs4a, thbs3a, thbs2a, thbs4b, thbs1b, 122823802 [THBS2S], 122838139 [THBS2S], 122846573 [THBS1]) activates the complex of itgb1a + itga3b/122821862 [ITGA3].
lamc3 group activates the complex of itgb1a + itga6a/122841091 [ITGA6]/122841092 [ITGA6].
122820193 [TN]/122844153 [TN] activates the complex of itga9 + itgb1a.
vcam1b activates the complex of itgb1a + itga4.
122829687 [C3] group (122829687 [C3], 122829688 [C3], 122829689 [C3], 122829690 [C3]) activates the complex of 122823570 [ITGAM]/122823571 [ITGAM]/122823573 [ITGAM] + itgb2.
fga/fgb/fgg activates the complex of 122823570 [ITGAM]/122823571 [ITGAM]/122823573 [ITGAM] + itgb2.
fn1a activates the complex of itga8 + itgb1a.
vtna/vtnb activates the complex of itga8 + itgb1a.
122820193 [TN]/122844153 [TN] activates the complex of itga8 + itgb1a.
fbn1 activates the complex of itgb1a + itga5/122834150 [ITGA5].
thbs4a group activates the complex of itgb1a + itga5/122834150 [ITGA5].
vtna/vtnb activates the complex of itgav + itgb1a.
vtna/vtnb activates the complex of itgav + 122821917 [ITGB3]/122823267 [ITGB3].
fn1a activates the complex of itgav + 122821917 [ITGB3]/122823267 [ITGB3].
vwf activates the complex of itgav + 122821917 [ITGB3]/122823267 [ITGB3].
col1a1a group activates the complex of itga10 + itgb1a.
col1a1a group activates the complex of itga11a/122835210 [ITGA11] + itgb1a.
lamc3 group activates the complex of itgb1a + itga7.
lamc3 group activates the complex of itga6a/122841091 [ITGA6]/122841092 [ITGA6] + itgb4.
fn1a activates itga4.
fn1a activates the complex of itgb1a + itga4.
thbs4a group activates the complex of itgb1a + itga4.
vcam1b activates itga4.
122829687 [C3] group activates itgb2.
fga/fgb/fgg activates itgb2.
vcam1b activates itgb2.
fga/fgb/fgg activates itgb2.
The complex of npnta/122820117 [NPNT] + frem1a group (frem1a, frem2b, frem1b, 122844493 [FREM1_2]) + fras1 activates the complex of itga8 + itgb1a.
fn1a activates the complex of itga2b + 122821917 [ITGB3]/122823267 [ITGB3].
vwf activates the complex of itga2b + 122821917 [ITGB3]/122823267 [ITGB3].
thbs4a group activates the complex of itga2b + 122821917 [ITGB3]/122823267 [ITGB3].
fga/fgb/fgg activates the complex of itga2b + 122821917 [ITGB3]/122823267 [ITGB3].
thbs4a group activates the complex of itgav + 122821917 [ITGB3]/122823267 [ITGB3].
vtna/vtnb activates the complex of itgav + itgb5.
fga/fgb/fgg activates the complex of itgav + 122821917 [ITGB3]/122823267 [ITGB3].
tgfb1a activates the complex of itgav + itgb5.
fn1a activates itgb2.
vtna/vtnb activates the complex of itga2b + 122821917 [ITGB3]/122823267 [ITGB3].
fn1a activates the complex of itgb6 + itgav.
122820193 [TN]/122844153 [TN] activates the complex of itgb6 + itgav.
fn1a activates the complex of itgb8 + itgav.
tgfb1a activates the complex of itgb6 + itgav.
tgfb1a activates the complex of itgb8 + itgav.
chad group (lamc3, chad, col1a1a, col1a1b, col1a2, col2a1b, col2a1a, col4a6, col4a5, col4a3, col4a4, col4a2, col4a1, col6a4a, col6a3, col6a2, col6a1, col9a1a, col9a3, col9a2, thbs4a, thbs3a, thbs2a, thbs4b, frem1a, frem2b, frem1b, fbn1, fga, fgb, fgg, lamb4, fn1a, npnta, lama1, lama2, lama5, lama4, lamb1b, lamb1a, lamb2, lamb2l, lamb3, lamc1, lamc2, reln, tgfb1a, thbs1b, vcam1b, vtna, vtnb, vwf, fras1, 122840806 [COL4A], 122840807 [COL4A], 122831325 [COL6A], 122839299 [COL6A], 122842365 [COL9A], 122844094 [COL9A], 122823802 [THBS2S], 122838139 [THBS2S], 122844493 [FREM1_2], 122820117 [NPNT], 122820193 [TN], 122844153 [TN], 122841207 [LAMA3_5], 122846573 [THBS1], 122829687 [C3], 122829688 [C3], 122829689 [C3], 122829690 [C3], 122819437 [CDH1], 122835500 [CDH1], 122842040 [CDH1], 122842041 [CDH1], 122842043 [CDH1], si:busm1-71b9.3, 122842045 [CDH1]) activates the complex of itgb1a group (itgb1a, itgb2, itgb4, itgb5, itgb6, itgb8, 122821917 [ITGB3], 122823267 [ITGB3]) + itga11a group (itga11a, itga6a, itga1, itga2.2, itga2b, itga3b, itga4, itga5, itga7, itga9, zmp:0000001082, itgav, itga10, itga8, 122835210 [ITGA11], 122841091 [ITGA6], 122841092 [ITGA6], 122821862 [ITGA3], 122834150 [ITGA5], 122823570 [ITGAM], 122823571 [ITGAM], 122823573 [ITGAM]).
The complex of itgb1a group + itga11a group activates flna/flnba, tln2b/tln2a/tln1, 122823047 [VCL]/122842294 [VCL], 122834450 [PXN], actn4/actn1, fermt2/fermt1/fermt3b, the complex of parvg/parvb/parvaa + lims2/122844378 [LIMS1_2] + ilk/122832365 [ILK], ptk2aa/122831778 [PTK2] and src/122833419 [SRC].
122834450 [PXN] activates actb2 group (actb2, actb1, 122828554 [ACTB_G1], 122828783 [ACTB_G1]).
122823047 [VCL]/122842294 [VCL] activates actb2 group.
tln2b/tln2a/tln1 activates actb2 group.
flna/flnba activates actb2 group.
The complex of parvg/parvb/parvaa + lims2/122844378 [LIMS1_2] + ilk/122832365 [ILK] activates actb2 group and arhgef6.
arhgef6 activates rac2 group (rac2, rac3b, 122822057 [RAC1], 122823718 [RAC1], 122823719 [RAC1], 122823720 [RAC1], 122823722 [RAC1]) and cdc42l group (cdc42l, cdc42, 122839609 [CDC42], 122843911 [CDC42]).
cdc42l group indirectly activates actb2 group.
rac2 group indirectly activates actb2 group.
actn4/actn1 activates actb2 group.
src/122833419 [SRC] activates pik3r1 group (pik3r1, pik3r2, pik3cb, pik3cd, pik3ca, 122828562 [PIK3R1_2_3], 122838121 [PIK3R1_2_3], 122839127 [PIK3R1_2_3], 122841440 [PIK3R1_2_3], 122820037 [PIK3CA_B_D], 122820582 [PIK3CA_B_D], 122841182 [PIK3CA_B_D]).
pik3r1 group indirectly activates akt3b group (akt3b, akt2, akt3a, akt1).
akt3b group activates mtor by phosphorylation.
ptk2aa/122831778 [PTK2] activates pik3r1 group.
ilk/122832365 [ILK] inhibits gsk3ba by phosphorylation.
ilk/122832365 [ILK] activates akt3b group by phosphorylation.
gsk3ba inhibits ctnnb1/122843564 [CTNNB1] by phosphorylation.
ctnnb1/122843564 [CTNNB1] indirectly activates ccnd1 group (ccnd1, ccndx, ccnd2b, ccnd2a, ccnd3).
egf group (egf, vegfd, vegfc, hgfa, hgfb, igf1, igf3, pdgfab, pdgfba, pgfa, pgfb, pdgfd, pdgfc, vegfab, vegfba, 122826935 [VEGFC_D], 122830142 [PDGFA]) activates egfra group (egfra, erbb2, flt1, kdrl, flt4, igf1ra, kdr, met, pdgfra, pdgfrb, 122824379 [EGFR], 122822814 [IGF1R], 122844817 [PDGFRB]).
egfra group binds nck2a.
nck2a binds lims2/122844378 [LIMS1_2].

Genes:
122820037: LOW QUALITY PROTEIN: phosphatidylinositol 4,5-bisphosphate 3-kinase catalytic subunit alpha isoform-like [K00922; EC 2.7.1.153]
122820582: phosphatidylinositol 4,5-bisphosphate 3-kinase catalytic subunit alpha isoform-like isoform X1 [K00922; EC 2.7.1.153]
pik3cb (122832421): phosphatidylinositol 4,5-bisphosphate 3-kinase catalytic subunit beta isoform [K00922; EC 2.7.1.153]
pik3cd (122834357): phosphatidylinositol 4,5-bisphosphate 3-kinase catalytic subunit delta isoform isoform X1 [K00922; EC 2.7.1.153]
pik3ca (122838977): phosphatidylinositol 4,5-bisphosphate 3-kinase catalytic subunit alpha isoform [K00922; EC 2.7.1.153]
122841182: phosphatidylinositol 4,5-bisphosphate 3-kinase catalytic subunit alpha isoform [K00922; EC 2.7.1.153]
ctnnb1 (122831573): catenin beta 1 [K02105]
122843564: catenin beta 1 [K02105]
pik3r1 (122819260): phosphatidylinositol 3-kinase regulatory subunit alpha isoform X1 [K02649]
122828562: phosphatidylinositol 3-kinase regulatory subunit alpha-like isoform X1 [K02649]
122838121: phosphatidylinositol 3-kinase regulatory subunit gamma-like isoform X1 [K02649]
122839127: phosphatidylinositol 3-kinase regulatory subunit gamma-like isoform X1 [K02649]
122841440: phosphatidylinositol 3-kinase regulatory subunit gamma-like [K02649]
pik3r2 (122841509): phosphatidylinositol 3-kinase regulatory subunit beta isoform X1 [K02649]
gsk3ba (122839429): glycogen synthase kinase-3 beta isoform X1 [K03083; EC 2.7.11.26]
vwf (122835729): von Willebrand factor [K03900]
fga (122820940): fibrinogen alpha chain [K03903]
fgb (122820994): fibrinogen beta chain [K03904]
fgg (122830424): fibrinogen gamma chain [K03905]
122829687: complement C3-like isoform X1 [K03990]
122829688: complement C3-like [K03990]
122829689: complement C3-like [K03990]
122829690: complement C3-like [K03990]
egf (122837113): pro-epidermal growth factor isoform X1 [K04357]
pdgfab (122822550): platelet-derived growth factor alpha polypeptide b isoform X1 [K04359]
122830142: platelet-derived growth factor subunit A [K04359]
122824379: melanoma receptor tyrosine-protein kinase isoform X1 [K04361; EC 2.7.10.1]
egfra (122841048): epidermal growth factor receptor [K04361; EC 2.7.10.1]
pdgfra (122838005): platelet-derived growth factor receptor alpha [K04363; EC 2.7.10.1]
122822057: ras-related C3 botulinum toxin substrate 1 [K04392]
122823718: rho-related protein rac1A-like isoform X1 [K04392]
122823719: ras-related C3 botulinum toxin substrate 1-like [K04392]
122823720: ras-related C3 botulinum toxin substrate 1-like [K04392]
122823722: ras-related C3 botulinum toxin substrate 1-like [K04392]
cdc42l (122830998): cell division cycle 42, like [K04393]
cdc42 (122834160): cell division control protein 42 homolog [K04393]
122839609: cell division control protein 42 homolog isoform X1 [K04393]
122843911: cell division control protein 42 homolog [K04393]
flna (122846601): LOW QUALITY PROTEIN: filamin-A [K04437]
akt3b (122830299): RAC-gamma serine/threonine-protein kinase [K04456; EC 2.7.11.1]
akt2 (122832319): RAC-beta serine/threonine-protein kinase [K04456; EC 2.7.11.1]
akt3a (122842084): RAC-gamma serine/threonine-protein kinase isoform X1 [K04456; EC 2.7.11.1]
akt1 (122846204): RAC-alpha serine/threonine-protein kinase [K04456; EC 2.7.11.1]
ccnd1 (122819633): G1/S-specific cyclin-D1 [K04503]
122823802: thrombospondin-2-like isoform X1 [K04659]
thbs4a (122826184): thrombospondin-4a isoform X1 [K04659]
thbs3a (122831143): thrombospondin-3a isoform X1 [K04659]
122838139: cartilage oligomeric matrix protein [K04659]
thbs2a (122842483): thrombospondin-2 isoform X1 [K04659]
thbs4b (122846820): thrombospondin-4-B isoform X1 [K04659]
erbb2 (122823551): receptor tyrosine-protein kinase erbB-2 [K05083; EC 2.7.10.1]
122822814: insulin-like growth factor 1 receptor [K05087; EC 2.7.10.1]
igf1ra (122835010): insulin-like growth factor 1a receptor [K05087; EC 2.7.10.1]
pdgfrb (122837604): platelet-derived growth factor receptor beta isoform X1 [K05089; EC 2.7.10.1]
122844817: platelet-derived growth factor receptor beta-like [K05089; EC 2.7.10.1]
flt1 (122824253): vascular endothelial growth factor receptor 1 [K05096; EC 2.7.10.1]
kdrl (122837171): vascular endothelial growth factor receptor kdr-like isoform X1 [K05096; EC 2.7.10.1]
flt4 (122836737): vascular endothelial growth factor receptor 3 isoform X1 [K05097; EC 2.7.10.1]
kdr (122838442): vascular endothelial growth factor receptor 2 isoform X1 [K05098; EC 2.7.10.1]
met (122836079): hepatocyte growth factor receptor [K05099; EC 2.7.10.1]
vegfab (122825138): vascular endothelial growth factor A [K05448]
vegfba (122836987): vascular endothelial growth factor A [K05448]
vegfd (122821442): vascular endothelial growth factor C/D [K05449]
122826935: vascular endothelial growth factor C/D [K05449]
vegfc (122829442): vascular endothelial growth factor C/D [K05449]
pdgfd (122832700): platelet-derived growth factor D isoform X1 [K05450]
pdgfc (122837108): platelet-derived growth factor C [K05450]
igf1 (122826246): insulin-like growth factor 1 [K05459]
igf3 (122847244): insulin-like growth factor 1 [K05459]
hgfa (122826592): hepatocyte growth factor [K05460]
hgfb (122835771): hepatocyte growth factor [K05460]
lamc1 (122841658): laminin, gamma 1 [K05635]
lamb1b (122826219): laminin, beta 1 [K05636]
lamb1a (122835263): laminin, beta 1 [K05636]
lama1 (122824365): laminin, alpha 1/2 [K05637]
lama2 (122824902): laminin, alpha 1/2 [K05637]
122819437: LOW QUALITY PROTEIN: cadherin-1-like [K05689]
122835500: B-cadherin [K05689]
122842040: LOW QUALITY PROTEIN: B-cadherin-like [K05689]
122842041: B-cadherin-like isoform X1 [K05689]
122842043: B-cadherin-like isoform X1 [K05689]
si:busm1-71b9.3 (122842044): EP-cadherin [K05689]
122842045: cadherin-1-like [K05689]
actb2 (122822212): actin, cytoplasmic 2 [K05692]
122828554: actin, cytoplasmic 1-like [K05692]
122828783: actin, cytoplasmic 1-like [K05692]
actb1 (122828983): actin, cytoplasmic 1 [K05692]
actn4 (122832858): alpha-actinin-4 isoform X1 [K05699]
actn1 (122845827): alpha-actinin-1 isoform X1 [K05699]
122823047: vinculin isoform X1 [K05700]
122842294: vinculin-like isoform X1 [K05700]
122833419: proto-oncogene tyrosine-protein kinase Src-like isoform X1 [K05704; EC 2.7.10.2]
src (122834903): proto-oncogene tyrosine-protein kinase Src isoform X1 [K05704; EC 2.7.10.2]
fn1a (122840309): fibronectin 1a [K05717]
zmp:0000001082 (122829053): integrin alpha-D [K05718]
itgb1a (122824141): integrin beta-1a isoform X1 [K05719]
122831778: focal adhesion kinase 1-like isoform X1 [K05725; EC 2.7.10.2]
ptk2aa (122843807): protein tyrosine kinase 2aa isoform X1 [K05725; EC 2.7.10.2]
arhgef6 (122837356): rho guanine nucleotide exchange factor 6 isoform X1 [K05729]
122834450: proline-rich protein 36-like isoform X1 [K05760]
col1a1a (122821247): collagen type I alpha [K06236]
col1a1b (122823113): collagen type I alpha [K06236]
col1a2 (122843269): collagen type I alpha [K06236]
col4a6 (122820723): collagen alpha-6(IV) chain isoform X1 [K06237]
col4a5 (122820724): collagen alpha-5(IV) chain isoform X1 [K06237]
col4a3 (122832761): collagen alpha-1(I) chain [K06237]
col4a4 (122832762): collagen alpha-4(IV) chain isoform X1 [K06237]
col4a2 (122839409): collagen alpha-2(IV) chain isoform X1 [K06237]
col4a1 (122839410): collagen alpha-1(IV) chain [K06237]
122840806: collagen alpha-1(I) chain-like isoform X1 [K06237]
122840807: collagen alpha-5(IV) chain-like [K06237]
col6a4a (122830771): collagen alpha-6(VI) chain isoform X1 [K06238]
122831325: collagen alpha-6(VI) chain-like isoform X1 [K06238]
122839299: collagen alpha-2(VI) chain-like isoform X1 [K06238]
col6a3 (122840284): collagen alpha-3(VI) chain [K06238]
col6a2 (122840742): collagen alpha-2(VI) chain [K06238]
col6a1 (122840743): collagen alpha-1(VI) chain [K06238]
lama5 (122837712): laminin, alpha 3/5 [K06240]
122841207: laminin, alpha 3/5 [K06240]
lama4 (122824836): laminin, alpha 4 [K06241]
lamb2 (122825197): laminin, beta 2 [K06243]
lamb2l (122832337): laminin, beta 2 [K06243]
lamb3 (122833676): laminin, beta 3 [K06244]
lamb4 (122835264): laminin, beta 4 [K06245]
lamc2 (122841665): laminin, gamma 2 [K06246]
lamc3 (122847159): laminin, gamma 3 [K06247]
chad (122823473): chondroadherin [K06248]
reln (122836209): reelin [K06249; EC 3.4.21.-]
vtna (122833159): vitronectin a isoform X1 [K06251]
vtnb (122844547): vitronectin b [K06251]
122820193: tenascin-X-like [K06252]
122844153: LOW QUALITY PROTEIN: tenascin-like [K06252]
tln2b (122835290): talin-2 isoform X1 [K06271]
tln2a (122844462): talin-2a isoform X1 [K06271]
tln1 (122847125): talin-1 [K06271]
122832365: integrin-linked protein kinase [K06272; EC 2.7.11.1]
ilk (122845253): integrin-linked protein kinase [K06272; EC 2.7.11.1]
parvg (122835228): gamma-parvin isoform X1 [K06275]
parvb (122835229): beta-parvin isoform X1 [K06275]
parvaa (122835709): parvin, alpha a [K06275]
122823570: integrin alpha-M-like [K06461]
122823571: integrin alpha-M-like [K06461]
122823573: integrin alpha-D-like [K06461]
itgb2 (122839895): LOW QUALITY PROTEIN: integrin beta-2 [K06464]
itga2b (122822025): integrin alpha-IIb isoform X1 [K06476]
itga1 (122846833): integrin alpha-1 [K06480]
itga2.2 (122828673): integrin alpha-2 [K06481]
122821862: integrin alpha-3-like [K06482]
itga3b (122823726): integrin alpha-3b [K06482]
itga4 (122839631): integrin alpha-4 [K06483]
itga5 (122829270): integrin alpha-5 [K06484]
122834150: integrin alpha-5-like [K06484]
itga6a (122839676): integrin alpha-6 isoform X1 [K06485]
122841091: integrin alpha-6-like isoform X1 [K06485]
122841092: integrin alpha-6-like [K06485]
itgav (122839798): integrin alpha-V [K06487]
122821917: integrin beta-3-like [K06493]
122823267: integrin beta-3-like isoform X1 [K06493]
itgb4 (122822978): integrin beta-4 isoform X1 [K06525]
vcam1b (122838561): vascular cell adhesion molecule 1 [K06527]
itga7 (122834540): integrin alpha-7 isoform X1 [K06583]
itga8 (122831485): integrin alpha 8 [K06584]
itga9 (122842889): integrin alpha 9 [K06585]
itga10 (122830962): integrin alpha 10 [K06586]
itga11a (122820246): integrin alpha 11 [K06587]
122835210: integrin alpha 11 [K06587]
itgb5 (122839492): integrin beta-5 [K06588]
itgb6 (122846681): integrin beta-6 [K06589]
itgb8 (122843508): integrin beta-8 [K06591]
122820117: nephronectin [K06824]
npnta (122829022): nephronectin [K06824]
fbn1 (122841434): fibrillin 1 [K06825]
mtor (122831342): serine/threonine-protein kinase mTOR isoform X1 [K07203; EC 2.7.11.1]
rac2 (122830335): ras-related C3 botulinum toxin substrate 2 [K07860]
rac3b (122822891): ras-related C3 botulinum toxin substrate 3b isoform X1 [K07861]
col9a1a (122829193): collagen type IX alpha [K08131]
col9a3 (122829354): collagen type IX alpha [K08131]
122842365: collagen type IX alpha [K08131]
col9a2 (122843725): collagen type IX alpha [K08131]
122844094: collagen type IX alpha [K08131]
ccndx (122822608): G1/S-specific cyclin-D2 [K10151]
ccnd2b (122826211): G1/S-specific cyclin-D2 [K10151]
ccnd2a (122835109): G1/S-specific cyclin-D2 [K10151]
ccnd3 (122834614): G1/S-specific cyclin-D3 [K10152]
tgfb1a (122832892): transforming growth factor beta-1 [K13375]
thbs1b (122824890): thrombospondin-1 [K16857]
122846573: thrombospondin-1-like [K16857]
pgfa (122824984): placenta growth factor [K16859]
pgfb (122846480): placenta growth factor [K16859]
fermt1 (122825008): fermitin family homolog 1 [K17082]
fermt2 (122845932): kindlin 2 [K17083]
fermt3b (122836970): fermitin family homolog 3b [K17084]
pdgfba (122830307): bromodomain-containing protein DDB_G0280777 isoform X1 [K17386]
col2a1b (122834546): collagen type II alpha [K19719]
col2a1a (122839126): collagen type II alpha [K19719]
nck2a (122839537): NCK adaptor protein 2 [K19862]
lims2 (122839323): LIM and senescent cell antigen-like-containing domain protein 1/2 [K23354]
122844378: LIM and senescent cell antigen-like-containing domain protein 1/2 [K23354]
fras1 (122827778): extracelluar matrix protein FRAS1 [K23379]
frem1a (122820128): FRAS1-related extracelluar matrix protein 1/2 [K23380]
frem2b (122832091): FRAS1-related extracelluar matrix protein 1/2 [K23380]
frem1b (122838733): FRAS1-related extracelluar matrix protein 1/2 [K23380]
122844493: FRAS1-related extracelluar matrix protein 1/2 [K23380]
flnba (122834763): filamin-B [K27392]

The pathway described above: Integrin signaling - Gambusia affinis (western mosquitofish)
KEGG pathway gaf04518
